# Protein biosynthesis > ribosome biogenesis > large ribosomal subunit (LSU) > LSU processome > pre-60S ribosomal subunit nuclear export > ATP-dependent export factor (MDN1)

Organism: Salvia bowleyana
Source: MapMan bin assignment (PLAZA 5.0)

Genes assigned to this bin (1):
- SalBow6G4013

Identifier: 17.1.2.2.2.4
Parent bin: Protein biosynthesis > ribosome biogenesis > large ribosomal subunit (LSU) > LSU processome > pre-60S ribosomal subunit nuclear export
